Asparagine degradation I

Organism: Arachis ipaensis
Source: Plant Reactome R-AIP-1119393; GO: obsolete L-asparagine catabolic process via L-aspartate (GO:0033345)

Inferred computationally, by protein orthology, from the curated rice pathway; names of forms and residue numbers follow that pathway's proteins.

Parent pathway: Amino acid catabolism

Steps in order:

Reaction 1: Asparaginase
Equation: H2O + L-Asn -> L-Asp + NH3
Location: cytosol
Enzyme or catalyst: asparaginase, asparaginase activity (EC 3.5.1.1)
Where:
  L-Asn = L-asparagine zwitterion
  L-Asp = L-aspartate(1-)
  asparaginase = any of Homologues of L-asparaginase precursor protein (LOC_OS04G46370.1), Homologues of asparaginase (LOC_Os03g40070), Homologues of asparaginase (LOC_Os04g55710)
  Homologues of L-asparaginase precursor protein (LOC_OS04G46370.1) = any of Araip.AW369, Araip.W08NK
  Homologues of asparaginase (LOC_Os03g40070) = any of Araip.S43AV, Araip.TJ5BJ
  Homologues of asparaginase (LOC_Os04g55710) = any of Araip.AW369, Araip.W08NK
Next: step 2
Leads on, in another pathway, to: Aspartate aminotransferase (in Aspartate biosynthesis I); Conversion of L-Glu to L-Asp (in Asparagine biosynthesis)

Reaction 2: Aspartate aminotransferase
Equation: L-Asp + 2OG -> L-Glu + OA
Location: cytosol
Where:
  2OG = 2-oxoglutarate(2-)
  L-Glu = L-glutamate(1-)
  OA = oxaloacetate(2-)

Genes (4): Araip.AW369, Araip.S43AV, Araip.TJ5BJ, Araip.W08NK